Organism: Frateuria terrea. Proteins placed by automatic annotation (unreviewed entries).

Sub-pathway: IMP from 5-formamido-1-(5-phospho-D-ribosyl)imidazole-4-carboxamide
Step 1 of 1: IMP cyclohydrolase (EC 3.5.4.10); phosphoribosylaminoimidazolecarboxamide formyltransferase (EC 2.1.2.3). Genes: purH (SAMN04487997_2627, A0A1H6WWZ5)
  IMP + H2O = 5-formamido-1-(5-phospho-D-ribosyl)imidazole-4-carboxamide [RHEA:18445]
  (6R)-10-formyltetrahydrofolate + 5-amino-1-(5-phospho-beta-D-ribosyl)imidazole-4-carboxamide = 5-formamido-1-(5-phospho-D-ribosyl)imidazole-4-carboxamide + (6S)-5,6,7,8-tetrahydrofolate [RHEA:22192]

Sub-pathway: N(1)-(5-phospho-D-ribosyl)glycinamide from 5-phospho-alpha-D-ribose 1-diphosphate
Step 1 of 2: amidophosphoribosyltransferase (EC 2.4.2.14). Genes: purF (SAMN04487997_3527, A0A1H6ZA92)
  5-phospho-beta-D-ribosylamine + L-glutamate + diphosphate = 5-phospho-alpha-D-ribose 1-diphosphate + L-glutamine + H2O [RHEA:14905]
Step 2 of 2: phosphoribosylamine--glycine ligase (EC 6.3.4.13). Genes: purD (SAMN04487997_1396, A0A1H6SFP4)
  5-phospho-beta-D-ribosylamine + glycine + ATP = N(1)-(5-phospho-beta-D-ribosyl)glycinamide + ADP + phosphate + H(+) [RHEA:17453]

Sub-pathway: N(2)-formyl-N(1)-(5-phospho-D-ribosyl)glycinamide from N(1)-(5-phospho-D-ribosyl)glycinamide (10-formyl THF route)
Step 1 of 1: phosphoribosylglycinamide formyltransferase 1 (EC 2.1.2.2). Genes: purN (SAMN04487997_3361, A0A1H6YWR5)
  N(1)-(5-phospho-beta-D-ribosyl)glycinamide + (6R)-10-formyltetrahydrofolate = N(2)-formyl-N(1)-(5-phospho-beta-D-ribosyl)glycinamide + (6S)-5,6,7,8-tetrahydrofolate + H(+) [RHEA:15053]

Sub-pathway: N(2)-formyl-N(1)-(5-phospho-D-ribosyl)glycinamide from N(1)-(5-phospho-D-ribosyl)glycinamide (formate route)
Step 1 of 1: phosphoribosylglycinamide formyltransferase 2 (EC 6.3.1.21). Genes: purT (SAMN04487997_0898, A0A1H6QWM4)
  N(1)-(5-phospho-beta-D-ribosyl)glycinamide + formate + ATP = N(2)-formyl-N(1)-(5-phospho-beta-D-ribosyl)glycinamide + ADP + phosphate + H(+) [RHEA:24829]

Sub-pathway: 5-amino-1-(5-phospho-D-ribosyl)imidazole from N(2)-formyl-N(1)-(5-phospho-D-ribosyl)glycinamide
Step 1 of 2: phosphoribosylformylglycinamidine synthase (EC 6.3.5.3). Genes: purL (SAMN04487997_3274, A0A1H6YY93)
  N(2)-formyl-N(1)-(5-phospho-beta-D-ribosyl)glycinamide + L-glutamine + ATP + H2O = 2-formamido-N(1)-(5-O-phospho-beta-D-ribosyl)acetamidine + L-glutamate + ADP + phosphate + H(+) [RHEA:17129]
Step 2 of 2: phosphoribosylformylglycinamidine cyclo-ligase (EC 6.3.3.1). Genes: purM (SAMN04487997_3360, A0A1H6YQ74)
  2-formamido-N(1)-(5-O-phospho-beta-D-ribosyl)acetamidine + ATP = 5-amino-1-(5-phospho-beta-D-ribosyl)imidazole + ADP + phosphate + H(+) [RHEA:23032]

Sub-pathway: 5-amino-1-(5-phospho-D-ribosyl)imidazole-4-carboxylate from 5-amino-1-(5-phospho-D-ribosyl)imidazole (N5-CAIR route)
Step 1 of 2: 5-(carboxyamino)imidazole ribonucleotide synthase (EC 6.3.4.18). Genes: purK (SAMN04487997_2977, A0A1H6Y542)
  5-amino-1-(5-phospho-beta-D-ribosyl)imidazole + hydrogencarbonate + ATP = 5-carboxyamino-1-(5-phospho-D-ribosyl)imidazole + ADP + phosphate + 2 H(+) [RHEA:19317]
Step 2 of 2: 5-(carboxyamino)imidazole ribonucleotide mutase (EC 5.4.99.18). Genes: purE (SAMN04487997_2976, A0A1H6Y440)
  5-carboxyamino-1-(5-phospho-D-ribosyl)imidazole + H(+) = 5-amino-1-(5-phospho-D-ribosyl)imidazole-4-carboxylate [RHEA:13193]

Sub-pathway: 5-amino-1-(5-phospho-D-ribosyl)imidazole-4-carboxamide from 5-amino-1-(5-phospho-D-ribosyl)imidazole-4-carboxylate
Step 1 of 2: phosphoribosylaminoimidazolesuccinocarboxamide synthase (EC 6.3.2.6). Genes: purC (SAMN04487997_1196, A0A1H6S3V4)
  5-amino-1-(5-phospho-D-ribosyl)imidazole-4-carboxylate + L-aspartate + ATP = (2S)-2-[5-amino-1-(5-phospho-beta-D-ribosyl)imidazole-4-carboxamido]succinate + ADP + phosphate + 2 H(+) [RHEA:22628]
Step 2 of 2: adenylosuccinate lyase (EC 4.3.2.2). Genes: SAMN04487997_1694 (A0A1H6TN30)
  (2S)-2-[5-amino-1-(5-phospho-beta-D-ribosyl)imidazole-4-carboxamido]succinate = 5-amino-1-(5-phospho-beta-D-ribosyl)imidazole-4-carboxamide + fumarate [RHEA:23920]
  N(6)-(1,2-dicarboxyethyl)-AMP = fumarate + AMP [RHEA:16853]

Pathway: IMP biosynthesis via de novo pathway (purine metabolism) in Frateuria terrea.
